Pathway: Mismatch repair - Streptomyces caniscabiei
KEGG pathway scae03430
Organism: Streptomyces caniscabiei (Prokaryotes > Bacteria > Actinomycetota > Streptomyces)
The steps and any description are KEGG's general ones. This genome's genes are matched to them by orthology.
Class: Genetic Information Processing > Replication and repair

Genes
- IHE65_14410: ATP-dependent DNA helicase UvrD2 [K03657; EC 5.6.2.4]
- IHE65_14430: ATP-dependent DNA helicase [K03657; EC 5.6.2.4]
- pcrA (IHE65_16965): DNA helicase PcrA [K03657; EC 5.6.2.4]
- IHE65_06575: ATP-dependent DNA helicase [K03657; EC 5.6.2.4]
- xseA (IHE65_15755): exodeoxyribonuclease VII large subunit [K03601; EC 3.1.11.6]
- IHE65_15760: exodeoxyribonuclease VII small subunit [K03602; EC 3.1.11.6]
- IHE65_22730: single-stranded DNA-binding protein [K03111]
- IHE65_29140: single-stranded DNA-binding protein [K03111]
- dnaE (IHE65_33490): DNA polymerase III subunit alpha [K02337; EC 2.7.7.7]
- dnaN (IHE65_22590): DNA polymerase III subunit beta [K02338; EC 2.7.7.7]
- IHE65_23405: DNA polymerase III subunit gamma and tau [K02343; EC 2.7.7.7]
- holA (IHE65_30185): DNA polymerase III subunit delta [K02340; EC 2.7.7.7]
- IHE65_19430: DNA polymerase III subunit delta' [K02341; EC 2.7.7.7]
- IHE65_35065: DEDDh family exonuclease [K02342; EC 2.7.7.7]
- IHE65_30085: exonuclease domain-containing protein [K02342; EC 2.7.7.7]
- IHE65_09825: 3'-5' exonuclease [K02342; EC 2.7.7.7]
- IHE65_36865: 3'-5' exonuclease [K02342; EC 2.7.7.7]
- ligA (IHE65_41650): NAD-dependent DNA ligase LigA [K01972; EC 6.5.1.2]
- ligA (IHE65_12760): NAD-dependent DNA ligase LigA [K01972; EC 6.5.1.2]
